L-cysteine biosynthesis in Paenibacillus montanisoli

Class: Amino-acid biosynthesis. Proteins placed by automatic annotation (unreviewed entries).

Sub-pathway: L-cysteine from L-serine
Step 1 of 2: serine O-acetyltransferase (EC 2.3.1.30). Genes: cysE (DL346_28485, A0A328TUL8)
  L-serine + acetyl-CoA = O-acetyl-L-serine + CoA [RHEA:24560]
Step 2 of 2: cysteine synthase (EC 2.5.1.47). Genes: cysK (DL346_27850, A0A328TVX4), cysK (DL346_02355, A0A328UAP8)
  O-acetyl-L-serine + hydrogen sulfide = L-cysteine + acetate [RHEA:14829]
